# Glycolysis / Gluconeogenesis - Plecotus auritus (brown big-eared bat)
KEGG pathway pots00010
Organism: Plecotus auritus (brown big-eared bat)
Derived from the reference map by orthology, which does not show that the pathway is active here.
Only part of this genome's gene assignments is listed here.
Class: Metabolism > Carbohydrate metabolism

[Glycolysis (Embden-Meyerhof pathway), glucose => pyruvate (module M00001, partly present)]
1) alpha-D-Glucose => alpha-D-Glucose 6-phosphate. ATP + alpha-D-Glucose <=> ADP + alpha-D-Glucose 6-phosphate (R01786, EC 2.7.1.1). Catalysed by hexokinase: HK3 (308249861), HK2 (308256412), HK1 (308257881), HKDC1 (308257882).
2) alpha-D-Glucose 6-phosphate <=> D-Fructose 6-phosphate. Reaction R13199.
3) D-Fructose 6-phosphate => D-Fructose 1,6-bisphosphate. ATP + D-Fructose 6-phosphate <=> ADP + D-Fructose 1,6-bisphosphate (R00756, EC 2.7.1.11). Catalysed by 6-phosphofructokinase 1: PFKL (308240868), PFKM (308243520), PFKP (308257205).
4) D-Fructose 1,6-bisphosphate <=> Glycerone phosphate + D-Glyceraldehyde 3-phosphate (R01068, EC 4.1.2.13). Catalysed by fructose-bisphosphate aldolase, class I: ALDOB (308247781), ALDOA (308253124), ALDOC (308254566).
5) Glycerone phosphate <=> D-Glyceraldehyde 3-phosphate. D-Glyceraldehyde 3-phosphate <=> Glycerone phosphate (R01015, EC 5.3.1.1). Catalysed by triosephosphate isomerase (TIM): TPI1 (308243433).
6) D-Glyceraldehyde 3-phosphate <=> 3-Phospho-D-glyceroyl phosphate. D-Glyceraldehyde 3-phosphate + Orthophosphate + NAD+ <=> 3-Phospho-D-glyceroyl phosphate + NADH + H+ (R01061, EC 1.2.1.12). Catalysed by glyceraldehyde 3-phosphate dehydrogenase (phosphorylating): AC0HY7_007712 (308240879), GAPDH (308243412).
7) 3-Phospho-D-glyceroyl phosphate <=> 3-Phospho-D-glycerate. Reaction R01512.
8) 3-Phospho-D-glycerate <=> 2-Phospho-D-glycerate. 2-Phospho-D-glycerate <=> 3-Phospho-D-glycerate (R01518, EC 5.4.2.11). Catalysed by 2,3-bisphosphoglycerate-dependent phosphoglycerate mutase: AC0HY7_000725 (308233892), PGAM2 (308247574), AC0HY7_020361 (308253528), PGAM1 (308257554); bisphosphoglycerate/phosphoglycerate mutase: BPGM (308246986).
9) 2-Phospho-D-glycerate <=> Phosphoenolpyruvate. 2-Phospho-D-glycerate <=> Phosphoenolpyruvate + H2O (R00658, EC 4.2.1.11). Catalysed by enolase 4: ENO4 (308233948).
10) Phosphoenolpyruvate => Pyruvate. ATP + Pyruvate <=> ADP + Phosphoenolpyruvate (R00200, EC 2.7.1.40). Catalysed by pyruvate kinase: PKM (308257384); pyruvate kinase isozymes R/L: PKLR (308237714).

[Further reactions]
  Pyruvate + Thiamin diphosphate => 2-(alpha-Hydroxyethyl)thiamine diphosphate. Pyruvate + Thiamin diphosphate <=> 2-(alpha-Hydroxyethyl)thiamine diphosphate + CO2 (R00014, EC 1.2.4.1). Catalysed by pyruvate dehydrogenase E1 component subunit beta: PDHB (308251167).
  2-(alpha-Hydroxyethyl)thiamine diphosphate + Enzyme N6-(lipoyl)lysine <=> [Dihydrolipoyllysine-residue acetyltransferase] S-acetyldihydrolipoyllysine + Thiamin diphosphate (R03270, EC 1.2.4.1). Catalysed by pyruvate dehydrogenase E1 component subunit beta: PDHB.
  Enzyme N6-(dihydrolipoyl)lysine <=> Enzyme N6-(lipoyl)lysine. Enzyme N6-(dihydrolipoyl)lysine + NAD+ <=> Enzyme N6-(lipoyl)lysine + NADH + H+ (R07618, EC 1.8.1.4). Catalysed by dihydrolipoyl dehydrogenase: DLD (308246048).
  alpha-D-Glucose <=> beta-D-Glucose (R01602, EC 5.1.3.3). Catalysed by aldose 1-epimerase: GALM (308256470).
  beta-D-Glucose => beta-D-Glucose 6-phosphate. ATP + beta-D-Glucose <=> ADP + beta-D-Glucose 6-phosphate (R01600, EC 2.7.1.1). Catalysed by hexokinase: HK3, HK2, HK1, HKDC1.
  alpha-D-Glucose 6-phosphate => alpha-D-Glucose. alpha-D-Glucose 6-phosphate + H2O <=> alpha-D-Glucose + Orthophosphate (R01788, EC 3.1.3.9). Catalysed by glucose-6-phosphatase: G6PC2 (308248605), G6PC1 (308253159), G6PC3 (308253335).
  3-Phospho-D-glyceroyl phosphate <=> 2,3-Bisphospho-D-glycerate (R01662, EC 5.4.2.4). Catalysed by bisphosphoglycerate/phosphoglycerate mutase: BPGM.
  2,3-Bisphospho-D-glycerate <=> 3-Phospho-D-glycerate. 2,3-Bisphospho-D-glycerate + Protein histidine <=> 3-Phospho-D-glycerate + Protein N(tau)-phospho-L-histidine (R01516, EC 5.4.2.11). Catalysed by bisphosphoglycerate/phosphoglycerate mutase: BPGM.
  2,3-Bisphospho-D-glycerate => 2-Phospho-D-glycerate. 2,3-Bisphospho-D-glycerate + H2O <=> 2-Phospho-D-glycerate + Orthophosphate (R09532, EC 3.1.3.80). Catalysed by multiple inositol-polyphosphate phosphatase / 2,3-bisphosphoglycerate 3-phosphatase: MINPP1 (308234584).
  Acetate => Acetyl-CoA. ATP + Acetate + CoA <=> AMP + Diphosphate + Acetyl-CoA (R00235, EC 6.2.1.1). Catalysed by acetyl-CoA synthetase: ACSS2 (308256205), ACSS1 (308257394).
  Acetaldehyde <=> Acetate. Acetaldehyde + NAD+ + H2O <=> Acetate + NADH + H+ (R00710, EC 1.2.1.3). Catalysed by aldehyde dehydrogenase family 9 member A1: ALDH9A1 (308237763).
  (S)-Lactate <=> Pyruvate. (S)-Lactate + NAD+ <=> Pyruvate + NADH + H+ (R00703, EC 1.1.1.27). Catalysed by L-lactate dehydrogenase: LDHA (308234344), AC0HY7_001179 (308234346), AC0HY7_008640 (308241807), LDHB (308245433).
  Ethanol <=> Acetaldehyde. Ethanol + NADP+ <=> Acetaldehyde + NADPH + H+ (R00746, EC 1.1.1.2). Catalysed by alcohol dehydrogenase (NADP+): AKR1A1 (308242281).
  Ethanol <=> Acetaldehyde. Ethanol + NAD+ <=> Acetaldehyde + NADH + H+ (R00754, EC 1.1.1.1). Catalysed by S-(hydroxymethyl)glutathione dehydrogenase / alcohol dehydrogenase: AC0HY7_010319 (308243486); alcohol dehydrogenase 6: ADH6 (308236932); alcohol dehydrogenase 4: AC0HY7_003744 (308236911).
  D-Glucose 1-phosphate <=> alpha-D-Glucose 6-phosphate (R00959, EC 5.4.2.2). Catalysed by phosphoglucomutase: PGM1 (308242480).
